Organism: Coffea canephora
Source: MapMan bin assignment (PLAZA 5.0)

Genes assigned to this bin (2):
- Cc07_g04080
- Cc08_g00050

MapMan bin: External stimuli response > temperature > heat response > organellar chaperone (Clp-p/Clp-m)
Identifier: 26.4.2.4
Parent bin: External stimuli response > temperature > heat response
